RNA processing > RNA modification > tRNA methylation > TRM9-TRM112 tRNA uridine-methyltransferase complex > component TRM112
Oryza sativa Kitaake, MapMan bin assignment (PLAZA 5.0)

Identifier: 16.5.7.4.2
Parent bin: RNA processing > RNA modification > tRNA methylation > TRM9-TRM112 tRNA uridine-methyltransferase complex

Genes assigned to this bin (1):
- OsKitaake07g234500
